# A0A8I6A5Z4
Organism: Rattus norvegicus (translated from human by orthology)
Identifier: A0A8I6A5Z4

Regulation collected from pathway and interaction resources:
Gnai1 (Guanine nucleotide-binding protein G(i) subunit alpha-1) acts on A0A8I6A5Z4 [ACSN, HPRD; PMID 14704854, 14747478, 15265686, 16443747, 16547521, 16965538, 17127310, 17143292, 17430994, 17884187, 19020754, 19029934, 19072724, 19705439, 19718039, 20006983, 20093472, 20940130, 210606194, 21087212, 21602792, 21606194, 21640127, 21796133, 22007144, 22017973, 22433869, 7641885, 8655584, 11259487]
Prkca acts on A0A8I6A5Z4 [PhosphoSite, Sparser; PMID 25313067, 26435498, 27727489, 27942049, 30718414]
Prkcb (Protein kinase C beta type) acts on A0A8I6A5Z4 [PhosphoSite, Sparser; PMID 27942049]
Signalling regulators without a cited paper, each acts on A0A8I6A5Z4: Prkaca [PhosphoSite, iPTMnet]
Binding partners, no direction known: A0A8I5ZVM9 [HINT, IntAct; PMID 33961781, 32296183]; Cul3 [BioGRID, HINT, IntAct, Lit-BM-17; PMID 23573258, 25250572, 30819806, 23665031, 25502805, 26286618, 33961781, 34878901, 35563538, 31515488, 32296183, 23387299, 23453970, 23576762, 23838290, 26100637]; Klhl12 [HINT, IntAct; PMID 33961781, 32296183]; Klhl2 [HINT, IntAct; PMID 33961781, 32296183]; Wnk3 [ELM, HINT; PMID 23838290, 35179207]